Coenzyme metabolism > chlorophyll metabolism > chlorophyll catabolism > chlorophyllase (CLH)
Arabidopsis thaliana, MapMan bin assignment (PLAZA 5.0)

Identifier: 7.13.2.1
Parent bin: Coenzyme metabolism > chlorophyll metabolism > chlorophyll catabolism

Genes assigned to this bin (2):
- CLH1 (chlorophyllase 1)
- CLH2 (chlorophyllase 2)
